# Nicotinate and nicotinamide metabolism - Polynucleobacter arcticus
KEGG pathway pard00760
Organism: Polynucleobacter arcticus (Prokaryotes > Bacteria > Betaproteobacteria > Polynucleobacter)
The steps and any description are KEGG's general ones. This genome's genes are matched to them by orthology.
Class: Metabolism > Metabolism of cofactors and vitamins

## NAD biosynthesis, aspartate => quinolinate => NAD (module M00115, complete in this genome)
(1) L-Aspartate => Iminoaspartate. L-Aspartate + Oxygen <=> Iminoaspartate + Hydrogen peroxide (R00481, EC 1.4.3.16). Catalysed by L-aspartate oxidase: DN92_04215.
(2) Iminoaspartate => Quinolinate. Quinolinate + 2 H2O + Orthophosphate <=> Iminoaspartate + Glycerone phosphate (R04292, EC 2.5.1.72). Catalysed by quinolinate synthase: DN92_04240.
(3) Quinolinate => Nicotinate D-ribonucleotide. Nicotinate D-ribonucleotide + Diphosphate + CO2 <=> Quinolinate + 5-Phospho-alpha-D-ribose 1-diphosphate (R03348, EC 2.4.2.19). Catalysed by nicotinate-nucleotide pyrophosphorylase (carboxylating): DN92_04235.
(4) Nicotinate D-ribonucleotide <=> Deamino-NAD+. ATP + Nicotinate D-ribonucleotide <=> Diphosphate + Deamino-NAD+ (R03005, EC 2.7.7.18). Catalysed by nicotinate-nucleotide adenylyltransferase: DN92_02705.
(5) Deamino-NAD+ => NAD+. ATP + Deamino-NAD+ + L-Glutamine + H2O <=> AMP + Diphosphate + NAD+ + L-Glutamate (R00257, EC 6.3.5.1). Catalysed by NAD+ synthase (glutamine-hydrolysing): DN92_02360.

## Further reactions
Succinate semialdehyde => Succinate. Succinate semialdehyde + NAD+ + H2O <=> Succinate + NADH + H+ (R00713, EC 1.2.1.16). Catalysed by succinate-semialdehyde dehydrogenase / glutarate-semialdehyde dehydrogenase: DN92_01335.
Succinate semialdehyde => Succinate. Succinate semialdehyde + NADP+ + H2O <=> Succinate + NADPH + H+ (R00714, EC 1.2.1.16, 1.2.1.79). Catalysed by succinate-semialdehyde dehydrogenase / glutarate-semialdehyde dehydrogenase: DN92_01335.
Nicotinate D-ribonucleotide => Nicotinate D-ribonucleoside. Nicotinate D-ribonucleotide + H2O <=> Nicotinate D-ribonucleoside + Orthophosphate (R03346, EC 3.1.3.5). Catalysed by 5'-nucleotidase: DN92_06565, DN92_09690; 5'/3'-nucleotidase: DN92_06430.
Nicotinamide D-ribonucleotide <=> NAD+. ATP + Nicotinamide D-ribonucleotide <=> Diphosphate + NAD+ (R00137, EC 2.7.7.18). Catalysed by nicotinate-nucleotide adenylyltransferase: DN92_02705.
NAD+ => NADP+. ATP + NAD+ <=> ADP + NADP+ (R00104, EC 2.7.1.23). Catalysed by NAD+ kinase: DN92_09135.
NAD+ <=> NADP+. NADPH + NAD+ + H+ <=> NADP+ + NADH + H+ (R13176, EC 7.1.1.1). Catalysed by proton-translocating NAD(P)+ transhydrogenase subunit alpha: DN92_09255, DN92_09260; proton-translocating NAD(P)+ transhydrogenase subunit beta: DN92_09265.
Nicotinamide D-ribonucleotide => Nicotinate D-ribonucleotide. Nicotinamide D-ribonucleotide + H2O <=> Nicotinate D-ribonucleotide + Ammonia (R02322, EC 3.5.1.42). Catalysed by nicotinamide-nucleotide amidase: DN92_01125.
Nicotinamide D-ribonucleotide => Nicotinamide-beta-riboside. Nicotinamide D-ribonucleotide + H2O <=> Nicotinamide-beta-riboside + Orthophosphate (R02323, EC 3.1.3.5). Catalysed by 5'-nucleotidase: DN92_06565, DN92_09690; 5'/3'-nucleotidase: DN92_06430.

## Modules complete in this genome
NAD biosynthesis, aspartate => quinolinate => NAD (M00115)
